A KEGG organism pathway
Organism: Shewanella spartinae (Prokaryotes > Bacteria > other Gammaproteobacteria > Shewanella)
Projected from a reference pathway through KEGG orthologs, so not all of it need apply to this organism.

Reactions:
1D-myo-Inositol 3-phosphate => myo-Inositol. 1D-myo-Inositol 3-phosphate + H2O <=> myo-Inositol + Orthophosphate (R01187, EC 3.1.3.25). Catalysed by myo-inositol-1(or 4)-monophosphatase: suhB (K0I31_12105).
Inositol 1-phosphate => myo-Inositol. Inositol 1-phosphate + H2O <=> myo-Inositol + Orthophosphate (R01185, EC 3.1.3.25). Catalysed by myo-inositol-1(or 4)-monophosphatase: suhB.
3-Oxopropanoate => Acetyl-CoA. 3-Oxopropanoate + CoA + NAD+ <=> Acetyl-CoA + CO2 + NADH + H+ (R00705, EC 1.2.1.18, 1.2.1.27). Catalysed by malonate-semialdehyde dehydrogenase (acetylating) / methylmalonate-semialdehyde dehydrogenase: K0I31_04900, K0I31_08645.
3-Oxopropanoate => Acetyl-CoA. 3-Oxopropanoate + CoA + NADP+ <=> Acetyl-CoA + CO2 + NADPH + H+ (R00706, EC 1.2.1.18). Catalysed by malonate-semialdehyde dehydrogenase (acetylating) / methylmalonate-semialdehyde dehydrogenase: K0I31_04900, K0I31_08645.
Glycerone phosphate => D-Glyceraldehyde 3-phosphate. D-Glyceraldehyde 3-phosphate <=> Glycerone phosphate (R01015, EC 5.3.1.1). Catalysed by triosephosphate isomerase (TIM): tpiA (K0I31_14750).
myo-Inositol 4-phosphate => myo-Inositol. myo-Inositol 4-phosphate + H2O <=> myo-Inositol + Orthophosphate (R01186, EC 3.1.3.25). Catalysed by myo-inositol-1(or 4)-monophosphatase: suhB.

This pathway is Inositol phosphate metabolism - Shewanella spartinae.
KEGG pathway sspa00562
Class: Metabolism > Carbohydrate metabolism
